D-ribose degradation in Rhodococcus triatomae

Class: Carbohydrate metabolism. Proteins placed by automatic annotation (unreviewed entries).

Sub-pathway: D-ribose 5-phosphate from beta-D-ribopyranose
Step 2 of 2: ribokinase (EC 2.7.1.15). Genes: rbsK (SAMN05444695_102366, A0A1G8DPY7)
  D-ribose + ATP = D-ribose 5-phosphate + ADP + H(+) [RHEA:13697]
